AGORA2 Lactobacillus gasseri MV 22: Glycerophospholipid metabolism
Organism: Lactobacillus gasseri MV 22
84 reactions and 16 genes.
Reactions are grouped by the subsystem they have in other AGORA2 strains.

1. 14-methyl-hexa-decanoyl-ACP[acyl-carrier-protein] transferase, EC 2.3.1.180
   14-methyl-hexa-decanoyl-ACP + CoA <-> acyl carrier protein + fa12coa,Anteiso-C17:0 CoA Anteisoheptadecanoyl-CoA  (cytoplasm)

2. 2-methylbutanoyl-CoA[acyl-carrier-protein] transferase, EC 2.3.1.180
   2-methylbutanoyl-CoA(4-) + acyl carrier protein <-> 2-methylbutanoyl-ACP,2-methylbutyryl-ACP + CoA  (cytoplasm)

3. 15-methyl-hexa-decanoyl-ACP[acyl-carrier-protein] transferase, EC 2.3.1.180
   15-methyl-hexa-decanoyl-ACP + CoA <-> acyl carrier protein + fa11coa, Iso-C17:0 CoA Isoheptadecanoyl-CoA  (cytoplasm)

4. 3-methylbutanoyl-CoA[acyl-carrier-protein] transferase, EC 2.3.1.180
   acyl carrier protein + Isovaleryl-CoA <-> 3-methylbutanoyl-ACP,isovaleryl-ACP + CoA  (cytoplasm)

5. isoheptadecanoyl-1-acylglycerol-3-phosphate O-acyltransferase, EC 2.3.1.51
   1-isoheptadecanoyl-sn-glycerol 3-phosphate (15-methyl-hexadecanoyl, iso-C17) + fa11coa, Iso-C17:0 CoA Isoheptadecanoyl-CoA -> CoA + 1,2-diisoheptadecanoyl-sn-glycerol 3-phosphate (15-methyl-hexadecanoyl, iso-C17)  (cytoplasm)
   Genes: Lactobacillus_gasseri_MV_22__.RAST.CDS.1081

6. isoheptadecanoyl-phosphatidate cytidylyltransferase, EC 2.7.7.41
   CTP + H+ + 1,2-diisoheptadecanoyl-sn-glycerol 3-phosphate (15-methyl-hexadecanoyl, iso-C17) -> CDP-1,2-diisoheptadecanoylglycerol (15-methyl-hexadecanoyl, iso-C17) + Diphosphate  (cytoplasm)
   Genes: Lactobacillus_gasseri_MV_22__.RAST.CDS.1074

7. isoheptadecanoyl-CDPdiacylglycerolsn-glycerol-3-phosphate 3-phosphatidyltransferase, EC 2.7.8.5
   CDP-1,2-diisoheptadecanoylglycerol (15-methyl-hexadecanoyl, iso-C17) + Glycerol 3-phosphate -> CMP + H+ + Phosphatidylglycerophosphate (15-methyl-hexadecanoyl, iso-C17)  (cytoplasm)
   Genes: Lactobacillus_gasseri_MV_22__.RAST.CDS.500

8. isoheptadecanoyl-Phosphatidylglycerophosphate phosphohydrolase, EC 3.1.3.27
   H2O + Phosphatidylglycerophosphate (15-methyl-hexadecanoyl, iso-C17) -> Phosphatidylglycerol (15-methyl-hexadecanoyl, iso-C17) + phosphate  (cytoplasm)

9. isoheptadecanoyl-cardiolipin synthase, EC 2.7.8.-
   2 Phosphatidylglycerol (15-methyl-hexadecanoyl, iso-C17) <-> cardiolipin (15-methyl-hexadecanoyl, iso-C17) + Glycerol  (cytoplasm)
   Genes: Lactobacillus_gasseri_MV_22__.RAST.CDS.1726 or Lactobacillus_gasseri_MV_22__.RAST.CDS.1049 or Lactobacillus_gasseri_MV_22__.RAST.CDS.1727

10. myristoyl-cardiolipin synthase, EC 2.7.8.-
   2 Phosphatidylglycerol (ditetradecanoyl, n-C14:0) <-> cardiolipin (tetratetradecanoyl, n-C14:0) + Glycerol  (cytoplasm)
   Genes: Lactobacillus_gasseri_MV_22__.RAST.CDS.1049 or Lactobacillus_gasseri_MV_22__.RAST.CDS.1727 or Lactobacillus_gasseri_MV_22__.RAST.CDS.1726

11. palmitoyl-cardiolipin synthase, EC 2.7.8.-
   2 Phosphatidylglycerol (dihexadecanoyl, n-C16:0) <-> cardiolipin (tetrahexadecanoyl, n-C16:0) + Glycerol  (cytoplasm)
   Genes: Lactobacillus_gasseri_MV_22__.RAST.CDS.1726 or Lactobacillus_gasseri_MV_22__.RAST.CDS.1727 or Lactobacillus_gasseri_MV_22__.RAST.CDS.1049

12. stearoyl-cardiolipin synthase, EC 2.7.8.-
   2 Phosphatidylglycerol (dioctadecanoyl, n-C18:0) <-> cardiolipin (tetraoctadecanoyl, n-C18:0) + Glycerol  (cytoplasm)
   Genes: Lactobacillus_gasseri_MV_22__.RAST.CDS.1726 or Lactobacillus_gasseri_MV_22__.RAST.CDS.1727 or Lactobacillus_gasseri_MV_22__.RAST.CDS.1049

13. anteisopentadecanoyl-cardiolipin synthase, EC 2.7.8.-
   2 Phosphatidylglycerol (12-methyl-tetradecanoyl, anteiso-C15) <-> cardiolipin (12-methyl-tetradecanoyl, anteiso-C15) + Glycerol  (cytoplasm)
   Genes: Lactobacillus_gasseri_MV_22__.RAST.CDS.1727 or Lactobacillus_gasseri_MV_22__.RAST.CDS.1049 or Lactobacillus_gasseri_MV_22__.RAST.CDS.1726

14. anteisoheptadecanoyl-cardiolipin synthase, EC 2.7.8.-
   2 Phosphatidylglycerol (14-methyl-hexadecanoyl, anteiso-C17) <-> cardiolipin (14-methyl-hexadecanoyl, anteiso-C17) + Glycerol  (cytoplasm)
   Genes: Lactobacillus_gasseri_MV_22__.RAST.CDS.1049 or Lactobacillus_gasseri_MV_22__.RAST.CDS.1727 or Lactobacillus_gasseri_MV_22__.RAST.CDS.1726

15. isotetradecanoyl-cardiolipin synthase, EC 2.7.8.-
   2 Phosphatidylglycerol (12-methyltridecanoyl, iso-C14) <-> cardiolipin (12-methyl-tridecanoyl, iso-C14) + Glycerol  (cytoplasm)
   Genes: Lactobacillus_gasseri_MV_22__.RAST.CDS.1049 or Lactobacillus_gasseri_MV_22__.RAST.CDS.1727 or Lactobacillus_gasseri_MV_22__.RAST.CDS.1726

16. isopentadecanoyl-cardiolipin synthase, EC 2.7.8.-
   2 Phosphatidylglycerol (13-methyltetradecanoyl, iso-C15) <-> cardiolipin (13-methyl-tetradecanoyl, iso-C15) + Glycerol  (cytoplasm)
   Genes: Lactobacillus_gasseri_MV_22__.RAST.CDS.1726 or Lactobacillus_gasseri_MV_22__.RAST.CDS.1727 or Lactobacillus_gasseri_MV_22__.RAST.CDS.1049

17. isohexadecanoyl-cardiolipin synthase, EC 2.7.8.-
   2 Phosphatidylglycerol (14-methylpentadecanoyl, iso-C16) <-> cardiolipin (14-methyl-pentadecanoyl, iso-C16) + Glycerol  (cytoplasm)
   Genes: Lactobacillus_gasseri_MV_22__.RAST.CDS.1727 or Lactobacillus_gasseri_MV_22__.RAST.CDS.1049 or Lactobacillus_gasseri_MV_22__.RAST.CDS.1726

18. isoheptadecanoyl-CDPdiacylglycerol-serine O-phosphatidyltransferase, EC 2.7.8.8
   CDP-1,2-diisoheptadecanoylglycerol (15-methyl-hexadecanoyl, iso-C17) + L-serine -> CMP + H+ + Phosphatidylserine (15-methyl-hexadecanoyl, iso-C17)  (cytoplasm)

19. isoheptadecanoyl-phosphatidylserine decarboxylase, EC 4.1.1.65
   H+ + Phosphatidylserine (15-methyl-hexadecanoyl, iso-C17) -> CO2 + Phosphatidylethanolamine (15-methyl-hexadecanoyl, iso-C17)  (cytoplasm)

20. isoheptadecanoyl-glycerol-3-phosphate O-acyltransferase, EC 2.3.1.15
   Glycerol 3-phosphate + fa11coa, Iso-C17:0 CoA Isoheptadecanoyl-CoA -> 1-isoheptadecanoyl-sn-glycerol 3-phosphate (15-methyl-hexadecanoyl, iso-C17) + CoA  (cytoplasm)
   Genes: Lactobacillus_gasseri_MV_22__.RAST.CDS.1108 and Lactobacillus_gasseri_MV_22__.RAST.CDS.865

21. anteisoheptadecanoyl-1-acylglycerol-3-phosphate O-acyltransferase, EC 2.3.1.51
   1-anteisoheptadecanoyl-sn-glycerol 3-phosphate (14-methyl-hexadecanoyl, anteiso-C17) + fa12coa,Anteiso-C17:0 CoA Anteisoheptadecanoyl-CoA -> CoA + 1,2-dianteisoheptadecanoyl-sn-glycerol 3-phosphate (14-methyl-hexadecanoyl, anteiso-C17)  (cytoplasm)
   Genes: Lactobacillus_gasseri_MV_22__.RAST.CDS.1081

22. anteisoheptadecanoyl-phosphatidate cytidylyltransferase, EC 2.7.7.41
   CTP + H+ + 1,2-dianteisoheptadecanoyl-sn-glycerol 3-phosphate (14-methyl-hexadecanoyl, anteiso-C17) -> CDP-1,2-dianteisoheptadecanoylglycerol (14-methyl-hexadecanoyl, anteiso-C17) + Diphosphate  (cytoplasm)
   Genes: Lactobacillus_gasseri_MV_22__.RAST.CDS.1074

23. anteisoheptadecanoyl-CDPdiacylglycerolsn-glycerol-3-phosphate 3-phosphatidyltransferase, EC 2.7.8.5
   CDP-1,2-dianteisoheptadecanoylglycerol (14-methyl-hexadecanoyl, anteiso-C17) + Glycerol 3-phosphate -> CMP + H+ + Phosphatidylglycerophosphate (14-methyl-hexadecanoyl, anteiso-C17)  (cytoplasm)
   Genes: Lactobacillus_gasseri_MV_22__.RAST.CDS.500

24. anteisoheptadecanoyl-Phosphatidylglycerophosphate phosphohydrolase, EC 3.1.3.27
   H2O + Phosphatidylglycerophosphate (14-methyl-hexadecanoyl, anteiso-C17) -> Phosphatidylglycerol (14-methyl-hexadecanoyl, anteiso-C17) + phosphate  (cytoplasm)

25. anteisoheptadecanoyl-CDPdiacylglycerol-serine O-phosphatidyltransferase, EC 2.7.8.8
   CDP-1,2-dianteisoheptadecanoylglycerol (14-methyl-hexadecanoyl, anteiso-C17) + L-serine -> CMP + H+ + Phosphatidylserine (14-methyl-hexadecanoyl, anteiso-C17)  (cytoplasm)

26. anteisoheptadecanoyl-phosphatidylserine decarboxylase, EC 4.1.1.65
   H+ + Phosphatidylserine (14-methyl-hexadecanoyl, anteiso-C17) -> CO2 + Phosphatidylethanolamine (14-methyl-hexadecanoyl, anteiso-C17)  (cytoplasm)

27. anteisoheptadecanoyl-glycerol-3-phosphate O-acyltransferase, EC 2.3.1.15
   fa12coa,Anteiso-C17:0 CoA Anteisoheptadecanoyl-CoA + Glycerol 3-phosphate -> 1-anteisoheptadecanoyl-sn-glycerol 3-phosphate (14-methyl-hexadecanoyl, anteiso-C17) + CoA  (cytoplasm)
   Genes: Lactobacillus_gasseri_MV_22__.RAST.CDS.865 and Lactobacillus_gasseri_MV_22__.RAST.CDS.1108

28. Glycerophosphodiester Phosphodiesterase (Glycerophosphocholine), EC 3.1.4.2, 3.1.4.46
   sn-Glycero-3-phosphocholine + H2O -> Choline + Glycerol 3-phosphate + H+  (cytoplasm)
   Genes: Lactobacillus_gasseri_MV_22__.RAST.CDS.38 or Lactobacillus_gasseri_MV_22__.RAST.CDS.1329 or Lactobacillus_gasseri_MV_22__.RAST.CDS.1330 or Lactobacillus_gasseri_MV_22__.RAST.CDS.37 or Lactobacillus_gasseri_MV_22__.RAST.CDS.39 or Lactobacillus_gasseri_MV_22__.RAST.CDS.625

29. glycerol-3-phosphate acyltransferase (C12:0), EC 2.3.1.15
   Dodecanoyl-ACP (n-C12:0ACP) + Glycerol 3-phosphate -> 1-acyl-sn-glycerol 3-phosphate(2-) + acyl carrier protein  (cytoplasm)
   Genes: Lactobacillus_gasseri_MV_22__.RAST.CDS.1108 and Lactobacillus_gasseri_MV_22__.RAST.CDS.865

30. 1-tetradecanoyl-sn-glycerol 3-phosphate O-acyltransferase (n-C12:0), EC 2.3.1.51
   1-acyl-sn-glycerol 3-phosphate(2-) + Dodecanoyl-ACP (n-C12:0ACP) -> acyl carrier protein + 1,2-didodecanoyl-sn-glycerol 3-phosphate  (cytoplasm)
   Genes: Lactobacillus_gasseri_MV_22__.RAST.CDS.1081

31. CDP-diacylglycerol synthetase (n-C12:0), EC 2.7.7.41
   CTP + H+ + 1,2-didodecanoyl-sn-glycerol 3-phosphate -> CDP-1,2-didodecanoylglycerol + Diphosphate  (cytoplasm)
   Genes: Lactobacillus_gasseri_MV_22__.RAST.CDS.1074

32. Phosphatidylglycerol synthase (n-C12:0), EC 2.7.8.5
   CDP-1,2-didodecanoylglycerol + Glycerol 3-phosphate -> CMP + H+ + Phosphatidylglycerophosphate (didodecanoyl, n-C12:0)  (cytoplasm)
   Genes: Lactobacillus_gasseri_MV_22__.RAST.CDS.500

33. glycerol-3-phosphate acyltransferase (C14:0), EC 2.3.1.15
   Glycerol 3-phosphate + Myristoyl-ACP (n-C14:0ACP) -> 1-tetradecanoyl-sn-glycerol 3-phosphate + acyl carrier protein  (cytoplasm)
   Genes: Lactobacillus_gasseri_MV_22__.RAST.CDS.865 and Lactobacillus_gasseri_MV_22__.RAST.CDS.1108

34. myristoyl-1-acylglycerol-3-phosphate O-acyltransferase, EC 2.3.1.51
   1-tetradecanoyl-sn-glycerol 3-phosphate + Tetradecanoyl-CoA (n-C14:0CoA) -> CoA + 1,2-ditetradecanoyl-sn-glycerol 3-phosphate  (cytoplasm)
   Genes: Lactobacillus_gasseri_MV_22__.RAST.CDS.1081

35. CDP-diacylglycerol synthetase (n-C14:0), EC 2.7.7.41
   CTP + H+ + 1,2-ditetradecanoyl-sn-glycerol 3-phosphate -> CDP-1,2-ditetradecanoylglycerol + Diphosphate  (cytoplasm)
   Genes: Lactobacillus_gasseri_MV_22__.RAST.CDS.1074

36. Phosphatidylglycerol synthase (n-C14:0), EC 2.7.8.5
   CDP-1,2-ditetradecanoylglycerol + Glycerol 3-phosphate -> CMP + H+ + Phosphatidylglycerophosphate (ditetradecanoyl, n-C14:0)  (cytoplasm)
   Genes: Lactobacillus_gasseri_MV_22__.RAST.CDS.500

37. 1-tetradecanoyl-sn-glycerol 3-phosphate O-acyltransferase (n-C14:0), EC 2.3.1.51
   1-tetradecanoyl-sn-glycerol 3-phosphate + Myristoyl-ACP (n-C14:0ACP) -> acyl carrier protein + 1,2-ditetradecanoyl-sn-glycerol 3-phosphate  (cytoplasm)
   Genes: Lactobacillus_gasseri_MV_22__.RAST.CDS.1081

38. glycerol-3-phosphate acyltransferase (C14:1), EC 2.3.1.15
   Glycerol 3-phosphate + cis-tetradec-7-enoyl-[acyl-carrier protein] (n-C14:1) -> 1-tetradec-7-enoyl-sn-glycerol 3-phosphate + acyl carrier protein  (cytoplasm)
   Genes: Lactobacillus_gasseri_MV_22__.RAST.CDS.865 and Lactobacillus_gasseri_MV_22__.RAST.CDS.1108

39. 1-tetradec-7-enoyl-sn-glycerol 3-phosphate O-acyltransferase (n-C14:1), EC 2.3.1.51
   1-tetradec-7-enoyl-sn-glycerol 3-phosphate + cis-tetradec-7-enoyl-[acyl-carrier protein] (n-C14:1) -> acyl carrier protein + 1,2-ditetradec-7-enoyl-sn-glycerol 3-phosphate  (cytoplasm)
   Genes: Lactobacillus_gasseri_MV_22__.RAST.CDS.1081

40. CDP-diacylglycerol synthetase (n-C14:1), EC 2.7.7.41
   CTP + H+ + 1,2-ditetradec-7-enoyl-sn-glycerol 3-phosphate -> CDP-1,2-ditetradec-7-enoylglycerol + Diphosphate  (cytoplasm)
   Genes: Lactobacillus_gasseri_MV_22__.RAST.CDS.1074

41. Phosphatidylglycerol synthase (n-C14:1), EC 2.7.8.5
   CDP-1,2-ditetradec-7-enoylglycerol + Glycerol 3-phosphate -> CMP + H+ + Phosphatidylglycerophosphate (ditetradec-7-enoyl, n-C14:1)  (cytoplasm)
   Genes: Lactobacillus_gasseri_MV_22__.RAST.CDS.500

42. glycerol-3-phosphate acyltransferase (C16:0), EC 2.3.1.15
   Glycerol 3-phosphate + Palmitoyl-ACP (n-C16:0ACP) -> 1-hexadecanoyl-sn-glycerol 3-phosphate + acyl carrier protein  (cytoplasm)
   Genes: Lactobacillus_gasseri_MV_22__.RAST.CDS.1108 and Lactobacillus_gasseri_MV_22__.RAST.CDS.865

43. palmitoyl-1-acylglycerol-3-phosphate O-acyltransferase, EC 2.3.1.51
   1-hexadecanoyl-sn-glycerol 3-phosphate + Palmitoyl-CoA (n-C16:0CoA) -> CoA + 1,2-dihexadecanoyl-sn-glycerol 3-phosphate  (cytoplasm)
   Genes: Lactobacillus_gasseri_MV_22__.RAST.CDS.1081

44. CDP-diacylglycerol synthetase (n-C16:0), EC 2.7.7.41
   CTP + H+ + 1,2-dihexadecanoyl-sn-glycerol 3-phosphate -> CDP-1,2-dihexadecanoylglycerol + Diphosphate  (cytoplasm)
   Genes: Lactobacillus_gasseri_MV_22__.RAST.CDS.1074

45. Phosphatidylglycerol synthase (n-C16:0), EC 2.7.8.5
   CDP-1,2-dihexadecanoylglycerol + Glycerol 3-phosphate -> CMP + H+ + Phosphatidylglycerophosphate (dihexadecanoyl, n-C16:0)  (cytoplasm)
   Genes: Lactobacillus_gasseri_MV_22__.RAST.CDS.500

46. 1-hexadecanoyl-sn-glycerol 3-phosphate O-acyltransferase (n-C16:0), EC 2.3.1.51
   1-hexadecanoyl-sn-glycerol 3-phosphate + Palmitoyl-ACP (n-C16:0ACP) -> acyl carrier protein + 1,2-dihexadecanoyl-sn-glycerol 3-phosphate  (cytoplasm)
   Genes: Lactobacillus_gasseri_MV_22__.RAST.CDS.1081

47. glycerol-3-phosphate acyltransferase (C16:1), EC 2.3.1.15
   Glycerol 3-phosphate + cis-hexadec-9-enoyl-[acyl-carrier protein] (n-C16:1) -> 1-hexadec-9-enoyl-sn-glycerol 3-phosphate + acyl carrier protein  (cytoplasm)
   Genes: Lactobacillus_gasseri_MV_22__.RAST.CDS.1108 and Lactobacillus_gasseri_MV_22__.RAST.CDS.865

48. 1-hexadec-7-enoyl-sn-glycerol 3-phosphate O-acyltransferase (n-C16:1), EC 2.3.1.51
   1-hexadec-9-enoyl-sn-glycerol 3-phosphate + cis-hexadec-9-enoyl-[acyl-carrier protein] (n-C16:1) -> acyl carrier protein + 1,2-dihexadec-9-enoyl-sn-glycerol 3-phosphate  (cytoplasm)
   Genes: Lactobacillus_gasseri_MV_22__.RAST.CDS.1081

49. CDP-diacylglycerol synthetase (n-C16:1), EC 2.7.7.41
   CTP + H+ + 1,2-dihexadec-9-enoyl-sn-glycerol 3-phosphate -> CDP-1,2-dihexadec-9-enoylglycerol + Diphosphate  (cytoplasm)
   Genes: Lactobacillus_gasseri_MV_22__.RAST.CDS.1074

50. Phosphatidylglycerol synthase (n-C16:1), EC 2.7.8.5
   CDP-1,2-dihexadec-9-enoylglycerol + Glycerol 3-phosphate -> CMP + H+ + Phosphatidylglycerophosphate (dihexadec-9-enoyl, n-C16:1)  (cytoplasm)
   Genes: Lactobacillus_gasseri_MV_22__.RAST.CDS.500

51. glycerol-3-phosphate acyltransferase (C18:0), EC 2.3.1.15
   Glycerol 3-phosphate + Octadecanoyl-ACP (n-C18:0ACP) -> 1-octadecanoyl-sn-glycerol 3-phosphate + acyl carrier protein  (cytoplasm)
   Genes: Lactobacillus_gasseri_MV_22__.RAST.CDS.865 and Lactobacillus_gasseri_MV_22__.RAST.CDS.1108

52. stearoyl-1-acylglycerol-3-phosphate O-acyltransferase, EC 2.3.1.51
   1-octadecanoyl-sn-glycerol 3-phosphate + Stearoyl-CoA (n-C18:0CoA) -> CoA + 1,2-dioctadecanoyl-sn-glycerol 3-phosphate  (cytoplasm)
   Genes: Lactobacillus_gasseri_MV_22__.RAST.CDS.1081

53. CDP-diacylglycerol synthetase (n-C18:0), EC 2.7.7.41
   CTP + H+ + 1,2-dioctadecanoyl-sn-glycerol 3-phosphate -> CDP-1,2-dioctadecanoylglycerol + Diphosphate  (cytoplasm)
   Genes: Lactobacillus_gasseri_MV_22__.RAST.CDS.1074

54. Phosphatidylglycerol synthase (n-C18:0), EC 2.7.8.5
   CDP-1,2-dioctadecanoylglycerol + Glycerol 3-phosphate -> CMP + H+ + Phosphatidylglycerophosphate (dioctadecanoyl, n-C18:0)  (cytoplasm)
   Genes: Lactobacillus_gasseri_MV_22__.RAST.CDS.500

55. phosphatidylglycerol phosphate phosphatase (n-C18:0), EC 3.1.3.27
   H2O + Phosphatidylglycerophosphate (dioctadecanoyl, n-C18:0) -> Phosphatidylglycerol (dioctadecanoyl, n-C18:0) + phosphate  (cytoplasm)

56. Phosphatidylserine syntase (n-C18:0), EC 2.7.8.8
   CDP-1,2-dioctadecanoylglycerol + L-serine -> CMP + H+ + phosphatidylserine (dioctadecanoyl, n-C18:0)  (cytoplasm)

57. Phosphatidylserine decarboxylase (n-C18:0), EC 4.1.1.65
   H+ + phosphatidylserine (dioctadecanoyl, n-C18:0) -> CO2 + phosphatidylethanolamine (dioctadecanoyl, n-C18:0)  (cytoplasm)

58. 1-octadecanoyl-sn-glycerol 3-phosphate O-acyltransferase (n-C18:0), EC 2.3.1.51
   1-octadecanoyl-sn-glycerol 3-phosphate + Octadecanoyl-ACP (n-C18:0ACP) -> acyl carrier protein + 1,2-dioctadecanoyl-sn-glycerol 3-phosphate  (cytoplasm)
   Genes: Lactobacillus_gasseri_MV_22__.RAST.CDS.1081

59. glycerol-3-phosphate acyltransferase (C18:1), EC 2.3.1.15
   Glycerol 3-phosphate + cis-octadec-11-enoyl-[acyl-carrier protein] (n-C18:1) -> 1-octadec-11-enoyl-sn-glycerol 3-phosphate + acyl carrier protein  (cytoplasm)
   Genes: Lactobacillus_gasseri_MV_22__.RAST.CDS.1108 and Lactobacillus_gasseri_MV_22__.RAST.CDS.865

60. 1-octadec-7-enoyl-sn-glycerol 3-phosphate O-acyltransferase (n-C18:1), EC 2.3.1.51
   1-octadec-11-enoyl-sn-glycerol 3-phosphate + cis-octadec-11-enoyl-[acyl-carrier protein] (n-C18:1) -> acyl carrier protein + 1,2-dioctadec-11-enoyl-sn-glycerol 3-phosphate  (cytoplasm)
   Genes: Lactobacillus_gasseri_MV_22__.RAST.CDS.1081

61. CDP-diacylglycerol synthetase (n-C18:1), EC 2.7.7.41
   CTP + H+ + 1,2-dioctadec-11-enoyl-sn-glycerol 3-phosphate -> CDP-1,2-dioctadec-11-enoylglycerol + Diphosphate  (cytoplasm)
   Genes: Lactobacillus_gasseri_MV_22__.RAST.CDS.1074

62. Phosphatidylglycerol synthase (n-C18:1), EC 2.7.8.5
   CDP-1,2-dioctadec-11-enoylglycerol + Glycerol 3-phosphate -> CMP + H+ + Phosphatidylglycerophosphate (dioctadec-11-enoyl, n-C18:1)  (cytoplasm)
   Genes: Lactobacillus_gasseri_MV_22__.RAST.CDS.500

63. anteisopentadecanoyl-glycerol-3-phosphate O-acyltransferase, EC 2.3.1.15
   fa4coa,Anteiso-C15:0 CoA Anteisopentadecanoyl-CoA + Glycerol 3-phosphate + H+ -> 1-anteisopentadecanoyl-sn-glycerol 3-phosphate (12-methyl-tetradecanoyl, anteiso-C15) + CoA  (cytoplasm)
   Genes: Lactobacillus_gasseri_MV_22__.RAST.CDS.865 and Lactobacillus_gasseri_MV_22__.RAST.CDS.1108

64. anteisopentadecanoyl-1-acylglycerol-3-phosphate O-acyltransferase, EC 2.3.1.51
   1-anteisopentadecanoyl-sn-glycerol 3-phosphate (12-methyl-tetradecanoyl, anteiso-C15) + fa4coa,Anteiso-C15:0 CoA Anteisopentadecanoyl-CoA -> CoA + H+ + 1,2-dianteisopentadecanoyl-sn-glycerol 3-phosphate (12-methyl-tetradecanoyl, anteiso-C15)  (cytoplasm)
   Genes: Lactobacillus_gasseri_MV_22__.RAST.CDS.1081

65. anteisopentadecanoyl-phosphatidate cytidylyltransferase, EC 2.7.7.41
   CTP + H+ + 1,2-dianteisopentadecanoyl-sn-glycerol 3-phosphate (12-methyl-tetradecanoyl, anteiso-C15) -> CDP-1,2-dianteisopentadecanoylglycerol (12-methyl-tetradecanoyl, anteiso-C15) + Diphosphate  (cytoplasm)
   Genes: Lactobacillus_gasseri_MV_22__.RAST.CDS.1074

66. anteisopentadecanoyl-CDPdiacylglycerolsn-glycerol-3-phosphate 3-phosphatidyltransferase, EC 2.7.8.5
   CDP-1,2-dianteisopentadecanoylglycerol (12-methyl-tetradecanoyl, anteiso-C15) + Glycerol 3-phosphate -> CMP + H+ + Phosphatidylglycerophosphate (12-methyl-tetradecanoyl, anteiso-C15)  (cytoplasm)
   Genes: Lactobacillus_gasseri_MV_22__.RAST.CDS.500

67. isotetradecanoyl-glycerol-3-phosphate O-acyltransferase, EC 2.3.1.15
   Glycerol 3-phosphate + H+ + fa1coa,Iso-C14:0 CoA Isotetradecanoyl-CoA -> 1-isotetradecanoyl-sn-glycerol 3-phosphate (12-methyl-tridecanoyl, iso-C14) + CoA  (cytoplasm)
   Genes: Lactobacillus_gasseri_MV_22__.RAST.CDS.1108 and Lactobacillus_gasseri_MV_22__.RAST.CDS.865

68. isotetradecanoyl-1-acylglycerol-3-phosphate O-acyltransferase, EC 2.3.1.51
   1-isotetradecanoyl-sn-glycerol 3-phosphate (12-methyl-tridecanoyl, iso-C14) + fa1coa,Iso-C14:0 CoA Isotetradecanoyl-CoA -> CoA + H+ + 1,2-diisotetradecanoyl-sn-glycerol 3-phosphate (12-methyl-tridecanoyl, iso-C14)  (cytoplasm)
   Genes: Lactobacillus_gasseri_MV_22__.RAST.CDS.1081

69. isotetradecanoyl-phosphatidate cytidylyltransferase, EC 2.7.7.41
   CTP + H+ + 1,2-diisotetradecanoyl-sn-glycerol 3-phosphate (12-methyl-tridecanoyl, iso-C14) -> CDP-1,2-diisotetradecanoylglycerol (12-methyl-tridecanoyl, iso-C14) + Diphosphate  (cytoplasm)
   Genes: Lactobacillus_gasseri_MV_22__.RAST.CDS.1074

70. isotetradecanoyl-CDPdiacylglycerolsn-glycerol-3-phosphate 3-phosphatidyltransferase, EC 2.7.8.5
   CDP-1,2-diisotetradecanoylglycerol (12-methyl-tridecanoyl, iso-C14) + Glycerol 3-phosphate -> CMP + H+ + Phosphatidylglycerophosphate (12-methyltridecanoyl, iso-C14)  (cytoplasm)
   Genes: Lactobacillus_gasseri_MV_22__.RAST.CDS.500

71. isopentadecanoyl-glycerol-3-phosphate O-acyltransferase, EC 2.3.1.15
   Glycerol 3-phosphate + H+ + fa3coa,Iso-C15:0 CoA Isopentadecanoyl-CoA -> 1-isopentadecanoyl-sn-glycerol 3-phosphate (13-methyl-tetradecanoyl, iso-C15) + CoA  (cytoplasm)
   Genes: Lactobacillus_gasseri_MV_22__.RAST.CDS.865 and Lactobacillus_gasseri_MV_22__.RAST.CDS.1108

72. isopentadecanoyl-1-acylglycerol-3-phosphate O-acyltransferase, EC 2.3.1.51
   1-isopentadecanoyl-sn-glycerol 3-phosphate (13-methyl-tetradecanoyl, iso-C15) + fa3coa,Iso-C15:0 CoA Isopentadecanoyl-CoA -> CoA + H+ + 1,2-diisopentadecanoyl-sn-glycerol 3-phosphate (13-methyl-tetradecanoyl, iso-C15)  (cytoplasm)
   Genes: Lactobacillus_gasseri_MV_22__.RAST.CDS.1081

73. isopentadecanoyl-phosphatidate cytidylyltransferase, EC 2.7.7.41
   CTP + H+ + 1,2-diisopentadecanoyl-sn-glycerol 3-phosphate (13-methyl-tetradecanoyl, iso-C15) -> CDP-1,2-diisopentadecanoylglycerol (13-methyl-tetradecanoyl, iso-C15) + Diphosphate  (cytoplasm)
   Genes: Lactobacillus_gasseri_MV_22__.RAST.CDS.1074

74. isopentadecanoyl-CDPdiacylglycerolsn-glycerol-3-phosphate 3-phosphatidyltransferase, EC 2.7.8.5
   CDP-1,2-diisopentadecanoylglycerol (13-methyl-tetradecanoyl, iso-C15) + Glycerol 3-phosphate -> CMP + H+ + Phosphatidylglycerophosphate (13-methyltetradecanoyl, iso-C15)  (cytoplasm)
   Genes: Lactobacillus_gasseri_MV_22__.RAST.CDS.500

75. isohexadecanoyl-glycerol-3-phosphate O-acyltransferase, EC 2.3.1.15
   Glycerol 3-phosphate + H+ + fa6coa,Iso-C16:0 CoA Isohexadecanoyl-CoA -> 1-isohexadecanoyl-sn-glycerol 3-phosphate (14-methyl-pentadecanoyl, iso-C16) + CoA  (cytoplasm)
   Genes: Lactobacillus_gasseri_MV_22__.RAST.CDS.1108 and Lactobacillus_gasseri_MV_22__.RAST.CDS.865

76. isohexadecanoyl-1-acylglycerol-3-phosphate O-acyltransferase, EC 2.3.1.51
   1-isohexadecanoyl-sn-glycerol 3-phosphate (14-methyl-pentadecanoyl, iso-C16) + fa6coa,Iso-C16:0 CoA Isohexadecanoyl-CoA -> CoA + H+ + 1,2-diisohexadecanoyl-sn-glycerol 3-phosphate (14-methyl-pentadecanoyl, iso-C16)  (cytoplasm)
   Genes: Lactobacillus_gasseri_MV_22__.RAST.CDS.1081

77. isohexadecanoyl-phosphatidate cytidylyltransferase, EC 2.7.7.41
   CTP + H+ + 1,2-diisohexadecanoyl-sn-glycerol 3-phosphate (14-methyl-pentadecanoyl, iso-C16) -> CDP-1,2-diisohexadecanoylglycerol (14-methyl-pentadecanoyl, iso-C16) + Diphosphate  (cytoplasm)
   Genes: Lactobacillus_gasseri_MV_22__.RAST.CDS.1074

78. isohexadecanoyl-CDPdiacylglycerolsn-glycerol-3-phosphate 3-phosphatidyltransferase, EC 2.7.8.5
   CDP-1,2-diisohexadecanoylglycerol (14-methyl-pentadecanoyl, iso-C16) + Glycerol 3-phosphate -> CMP + H+ + Phosphatidylglycerophosphate (14-methylpentadecanoyl, iso-C16)  (cytoplasm)
   Genes: Lactobacillus_gasseri_MV_22__.RAST.CDS.500

79. glycerol-3-phosphate cytidylyltransferase, EC 2.7.7.39
   CTP + Glycerol 3-phosphate + H+ -> CDPglycerol + Diphosphate  (cytoplasm)
   Genes: Lactobacillus_gasseri_MV_22__.RAST.CDS.325

80. Glycerol-3-Phosphate Dehydrogenase (NAD), EC 1.1.1.94
   Glycerol 3-phosphate + NAD+ <-> Dihydroxyacetone phosphate + H+ + NADH  (cytoplasm)
   Genes: Lactobacillus_gasseri_MV_22__.RAST.CDS.513

81. glycerol-3-phosphate dehydrogenase (NADP), EC 1.1.1.94
   Glycerol 3-phosphate + NADP+ -> Dihydroxyacetone phosphate + H+ + NADPH  (cytoplasm)
   Genes: Lactobacillus_gasseri_MV_22__.RAST.CDS.513

82. Glycerophosphodiester phosphodiesterase (Glycerophosphoethanolamine), EC 3.1.4.46
   sn-Glycero-3-phosphoethanolamine + H2O -> Ethanolamine + Glycerol 3-phosphate + H+  (cytoplasm)
   Genes: Lactobacillus_gasseri_MV_22__.RAST.CDS.39 or Lactobacillus_gasseri_MV_22__.RAST.CDS.625 or Lactobacillus_gasseri_MV_22__.RAST.CDS.37 or Lactobacillus_gasseri_MV_22__.RAST.CDS.1330 or Lactobacillus_gasseri_MV_22__.RAST.CDS.1329 or Lactobacillus_gasseri_MV_22__.RAST.CDS.38

83. Glycerophosphodiester phosphodiesterase (Glycerophosphoglycerol), EC 3.1.4.46
   Glycerophosphoglycerol + H2O -> Glycerol 3-phosphate + Glycerol + H+  (cytoplasm)
   Genes: Lactobacillus_gasseri_MV_22__.RAST.CDS.39 or Lactobacillus_gasseri_MV_22__.RAST.CDS.625 or Lactobacillus_gasseri_MV_22__.RAST.CDS.37 or Lactobacillus_gasseri_MV_22__.RAST.CDS.1330 or Lactobacillus_gasseri_MV_22__.RAST.CDS.38 or Lactobacillus_gasseri_MV_22__.RAST.CDS.1329

84. Malonyl-ACP synthase
   Acetoacetyl-ACP + CO2 + CoA -> Acetyl-CoA + H+ + Malonyl-[acyl-carrier protein]  (cytoplasm)

Genes: Lactobacillus_gasseri_MV_22__.RAST.CDS.1081, Lactobacillus_gasseri_MV_22__.RAST.CDS.1049, Lactobacillus_gasseri_MV_22__.RAST.CDS.1727, Lactobacillus_gasseri_MV_22__.RAST.CDS.1726, Lactobacillus_gasseri_MV_22__.RAST.CDS.1074, Lactobacillus_gasseri_MV_22__.RAST.CDS.1108, Lactobacillus_gasseri_MV_22__.RAST.CDS.865, Lactobacillus_gasseri_MV_22__.RAST.CDS.325, Lactobacillus_gasseri_MV_22__.RAST.CDS.513, Lactobacillus_gasseri_MV_22__.RAST.CDS.38, Lactobacillus_gasseri_MV_22__.RAST.CDS.1329, Lactobacillus_gasseri_MV_22__.RAST.CDS.1330, Lactobacillus_gasseri_MV_22__.RAST.CDS.37, Lactobacillus_gasseri_MV_22__.RAST.CDS.39, Lactobacillus_gasseri_MV_22__.RAST.CDS.625, Lactobacillus_gasseri_MV_22__.RAST.CDS.500